Organism: Lysinibacillus telephonicus. Proteins placed by automatic annotation (unreviewed entries).

Other members. Genes: EKG35_15400 (A0A431UK66)

Pathway: acetoin degradation (ketone degradation) in Lysinibacillus telephonicus.
